Pathway: alpha-Linolenic acid metabolism - Mycobacterium ostraviense
KEGG pathway mot00592
Organism: Mycobacterium ostraviense (Prokaryotes > Bacteria > Actinomycetota > Mycobacterium)
Genes are placed on KEGG's reference pathway by orthology. The organism may not use every step.
Only part of this genome's gene assignments is listed here.
Class: Metabolism > Lipid metabolism

## Reactions
3-Oxo-OPC8-CoA => OPC6-CoA. OPC6-CoA + Acetyl-CoA <=> CoA + 3-Oxo-OPC8-CoA (R07891, EC 2.3.1.16). Catalysed by acetyl-CoA acyltransferase: LTS72_01580, LTS72_03695, LTS72_15150, LTS72_27985, LTS72_28060.
3-Oxo-OPC6-CoA => OPC4-CoA. OPC4-CoA + Acetyl-CoA <=> CoA + 3-Oxo-OPC6-CoA (R07895, EC 2.3.1.16). Catalysed by acetyl-CoA acyltransferase: LTS72_01580, LTS72_03695, LTS72_15150, LTS72_27985, LTS72_28060.
3-Oxo-OPC4-CoA => (+)-7-Isojasmonic acid CoA. (+)-7-Isojasmonic acid CoA + Acetyl-CoA <=> CoA + 3-Oxo-OPC4-CoA (R07899, EC 2.3.1.16). Catalysed by acetyl-CoA acyltransferase: LTS72_01580, LTS72_03695, LTS72_15150, LTS72_27985, LTS72_28060.
